Organism: Vibrio rumoiensis 1S-45. Proteins placed by automatic annotation (unreviewed entries).

Sub-pathway: (R)-lactate from methylglyoxal
Step 1 of 2: lactoylglutathione lyase (EC 4.4.1.5). Genes: A1QC_06800 (A0A1E5E3H5)
  (R)-S-lactoylglutathione = methylglyoxal + glutathione [RHEA:19069]
Step 2 of 2: hydroxyacylglutathione hydrolase (EC 3.1.2.6). Genes: gloB (A1QC_02080, A0A1E5E0J5)
  an S-(2-hydroxyacyl)glutathione + H2O = a 2-hydroxy carboxylate + glutathione + H(+) [RHEA:21864]

Pathway: methylglyoxal degradation (secondary metabolite metabolism) in Vibrio rumoiensis 1S-45.
